MapMan bin: Protein biosynthesis > ribosome biogenesis > large ribosomal subunit (LSU) > LSU processome > pre-60S ribosomal subunit nuclear assembly > assembly factor (SMO4)
Species: Zoysia japonica ssp. nagirizaki
Database: MapMan bin assignment (PLAZA 5.0)
Identifier: 17.1.2.2.1.8
Parent bin: Protein biosynthesis > ribosome biogenesis > large ribosomal subunit (LSU) > LSU processome > pre-60S ribosomal subunit nuclear assembly

Genes assigned to this bin (2):
- Zjn_sc00016.1.g04490.1.am.mkhc
- Zjn_sc00166.1.g00090.1.am.mkhc
